Dimethylallyl diphosphate biosynthesis in Bailinhaonella thermotolerans

Class: Isoprenoid biosynthesis. Proteins placed by automatic annotation (unreviewed entries).

Sub-pathway: dimethylallyl diphosphate from (2E)-4-hydroxy-3-methylbutenyl diphosphate
Step 1 of 1: 4-hydroxy-3-methylbut-2-enyl diphosphate reductase (EC 1.17.7.4). Genes: ispH (D5H75_11270, A0A3A4BQE3)
  isopentenyl diphosphate + 2 oxidized [2Fe-2S]-[ferredoxin] + H2O = (2E)-4-hydroxy-3-methylbut-2-enyl diphosphate + 2 reduced [2Fe-2S]-[ferredoxin] + 2 H(+) [RHEA:24488]
  dimethylallyl diphosphate + 2 oxidized [2Fe-2S]-[ferredoxin] + H2O = (2E)-4-hydroxy-3-methylbut-2-enyl diphosphate + 2 reduced [2Fe-2S]-[ferredoxin] + 2 H(+) [RHEA:24825]

Sub-pathway: dimethylallyl diphosphate from isopentenyl diphosphate
Step 1 of 1: isopentenyl-diphosphate Delta-isomerase (EC 5.3.3.2). Genes: idi (D5H75_17125, A0A3A4AVH5)
  isopentenyl diphosphate = dimethylallyl diphosphate [RHEA:23284]
